Metabolic network rhea_SCHPO of Schizosaccharomyces pombe (strain 972 / ATCC 24843) (Fission yeast): one group of reactions.

- acetolactate synthase: (2S)-2-acetolactate + CO2 <=> H(+) + 2 pyruvate [generic compartment 1]. Genes: ilv1
- transaldolase: beta-D-fructose 6-phosphate + D-erythrose 4-phosphate <=> D-glyceraldehyde 3-phosphate + D-sedoheptulose 7-phosphate [generic compartment 1]. Genes: tal1
- transketolase: aldehydo-D-ribose 5-phosphate + D-xylulose 5-phosphate <=> D-glyceraldehyde 3-phosphate + D-sedoheptulose 7-phosphate [generic compartment 1]. Genes: tkt1

Group: Transferases: transferring aldehyde or ketonic groups (EC 2.2)
